DNA replication in Marinomonas alcarazii

Class: Genetic information processing. Proteins placed by automatic annotation (unreviewed entries).

Member: ribonucleoside-diphosphate reductase (EC 1.17.4.1). Genes: DFP75_101230 (A0A318VCX2)
  a 2'-deoxyribonucleoside 5'-diphosphate + [thioredoxin]-disulfide + H2O = a ribonucleoside 5'-diphosphate + [thioredoxin]-dithiol [RHEA:23252]
Other members. Genes: DFP75_101229 (A0A318V6F6)
